# glysoja_030007 targets (part 1 of 2)

Organism: Glycine soja
Source: PlantRegMap
Method: promoter scan with the factor's binding motif, no further support

Genes with the motif in their promoter (3172):
glysoja_043750, glysoja_023732, glysoja_045395, glysoja_038184, glysoja_008181, glysoja_033198, glysoja_009020, glysoja_004229, glysoja_023866, glysoja_041132, glysoja_024885, glysoja_032061, glysoja_041095, glysoja_018779, glysoja_001988, glysoja_041578, glysoja_015790, glysoja_040312, glysoja_045127, glysoja_010439, glysoja_000074, glysoja_006913, glysoja_012109, glysoja_038047, glysoja_005785,
glysoja_015339, glysoja_002277, glysoja_028081, glysoja_015953, glysoja_042602, glysoja_013177, glysoja_028498, glysoja_049684, glysoja_016913, glysoja_005531, glysoja_000769, glysoja_049456, glysoja_044713, glysoja_018164, glysoja_006887, glysoja_016890, glysoja_019863, glysoja_030743, glysoja_038995, glysoja_040263, glysoja_025543, glysoja_009949, glysoja_030247, glysoja_022882, glysoja_042979,
glysoja_049468, glysoja_046999, glysoja_001286, glysoja_032024, glysoja_003943, glysoja_016761, glysoja_002431, glysoja_040009, glysoja_046061, glysoja_000743, glysoja_026146, glysoja_009861, glysoja_012896, glysoja_039440, glysoja_047885, glysoja_003829, glysoja_031642, glysoja_042939, glysoja_042841, glysoja_017038, glysoja_050263, glysoja_021561, glysoja_043824, glysoja_038131, glysoja_011860,
glysoja_010946, glysoja_022084, glysoja_029160, glysoja_042281, glysoja_010634, glysoja_034513, glysoja_039512, glysoja_022399, glysoja_008989, glysoja_035791, glysoja_047093, glysoja_007096, glysoja_015948, glysoja_026051, glysoja_017558, glysoja_003351, glysoja_047403, glysoja_023868, glysoja_007224, glysoja_003311, glysoja_009378, glysoja_040855, glysoja_048484, glysoja_021217, glysoja_036912,
glysoja_003035, glysoja_007516, glysoja_048341, glysoja_048888, glysoja_034754, glysoja_013256, glysoja_011003, glysoja_021770, glysoja_047285, glysoja_025267, glysoja_005778, glysoja_017495, glysoja_011941, glysoja_044672, glysoja_014530, glysoja_034357, glysoja_031604, glysoja_044413, glysoja_007653, glysoja_040450, glysoja_008980, glysoja_034685, glysoja_034408, glysoja_022129, glysoja_019307,
glysoja_044141, glysoja_005242, glysoja_015308, glysoja_003335, glysoja_044854, glysoja_015783, glysoja_013535, glysoja_039556, glysoja_003879, glysoja_011800, glysoja_048504, glysoja_037778, glysoja_017846, glysoja_017336, glysoja_028770, glysoja_021788, glysoja_028006, glysoja_008175, glysoja_010248, glysoja_025939, glysoja_020171, glysoja_019707, glysoja_045639, glysoja_017716, glysoja_015669,
glysoja_048935, glysoja_034136, glysoja_015260, glysoja_016657, glysoja_023707, glysoja_024922, glysoja_032330, glysoja_011933, glysoja_027681, glysoja_035056, glysoja_040460, glysoja_005884, glysoja_040123, glysoja_038421, glysoja_017000, glysoja_011304, glysoja_045680, glysoja_027227, glysoja_031423, glysoja_034980, glysoja_021168, glysoja_029339, glysoja_004380, glysoja_031606, glysoja_038696,
glysoja_016456, glysoja_027327, glysoja_011856, glysoja_025579, glysoja_013644, glysoja_006112, glysoja_037044, glysoja_027819, glysoja_020988, glysoja_000389, glysoja_001551, glysoja_011526, glysoja_023694, glysoja_046689, glysoja_013862, glysoja_042193, glysoja_021828, glysoja_028847, glysoja_027044, glysoja_031584, glysoja_004132, glysoja_003502, glysoja_022150, glysoja_037496, glysoja_039872,
glysoja_028623, glysoja_015978, glysoja_003318, glysoja_025053, glysoja_001720, glysoja_010267, glysoja_001830, glysoja_021174, glysoja_031876, glysoja_020589, glysoja_014132, glysoja_010726, glysoja_015327, glysoja_045268, glysoja_013277, glysoja_042190, glysoja_041694, glysoja_009774, glysoja_008408, glysoja_044964, glysoja_014549, glysoja_043681, glysoja_022149, glysoja_003677, glysoja_032667,
glysoja_021567, glysoja_050277, glysoja_032760, glysoja_025104, glysoja_000472, glysoja_020387, glysoja_047001, glysoja_009138, glysoja_049050, glysoja_004703, glysoja_026522, glysoja_024093, glysoja_008070, glysoja_012807, glysoja_031151, glysoja_037257, glysoja_033593, glysoja_041804, glysoja_017956, glysoja_009753, glysoja_031292, glysoja_016636, glysoja_012161, glysoja_016079, glysoja_039725,
glysoja_027158, glysoja_009297, glysoja_024991, glysoja_050096, glysoja_005026, glysoja_010468, glysoja_029253, glysoja_036942, glysoja_020069, glysoja_032606, glysoja_047094, glysoja_017191, glysoja_031421, glysoja_020637, glysoja_000471, glysoja_007136, glysoja_036856, glysoja_001221, glysoja_014242, glysoja_013238, glysoja_049786, glysoja_048181, glysoja_030165, glysoja_042541, glysoja_025100,
glysoja_010543, glysoja_041683, glysoja_006864, glysoja_048431, glysoja_034556, glysoja_037594, glysoja_001879, glysoja_031622, glysoja_019148, glysoja_029247, glysoja_028695, glysoja_008845, glysoja_033697, glysoja_046169, glysoja_018846, glysoja_033085, glysoja_004817, glysoja_011830, glysoja_001996, glysoja_036984, glysoja_023532, glysoja_021949, glysoja_040001, glysoja_047137, glysoja_025571,
glysoja_038669, glysoja_002472, glysoja_004821, glysoja_024070, glysoja_048308, glysoja_003624, glysoja_023569, glysoja_018412, glysoja_048050, glysoja_021014, glysoja_015668, glysoja_016481, glysoja_019146, glysoja_013873, glysoja_048732, glysoja_027737, glysoja_006489, glysoja_020001, glysoja_000893, glysoja_032218, glysoja_046652, glysoja_017608, glysoja_024820, glysoja_042613, glysoja_033349,
glysoja_031854, glysoja_030835, glysoja_009936, glysoja_036351, glysoja_016633, glysoja_030436, glysoja_041880, glysoja_047506, glysoja_012293, glysoja_016606, glysoja_042862, glysoja_047738, glysoja_014127, glysoja_020282, glysoja_006201, glysoja_001752, glysoja_048449, glysoja_042456, glysoja_047227, glysoja_004836, glysoja_022557, glysoja_027377, glysoja_004669, glysoja_036227, glysoja_019245,
glysoja_048940, glysoja_030051, glysoja_043830, glysoja_020338, glysoja_016691, glysoja_032567, glysoja_024400, glysoja_044049, glysoja_014560, glysoja_045771, glysoja_038754, glysoja_020966, glysoja_031836, glysoja_020203, glysoja_021210, glysoja_023235, glysoja_010342, glysoja_019747, glysoja_022797, glysoja_009841, glysoja_036371, glysoja_003007, glysoja_028149, glysoja_035646, glysoja_031085,
glysoja_013008, glysoja_007021, glysoja_026160, glysoja_030544, glysoja_046178, glysoja_007449, glysoja_022610, glysoja_017227, glysoja_029790, glysoja_001129, glysoja_010541, glysoja_020083, glysoja_004394, glysoja_037401, glysoja_033672, glysoja_041119, glysoja_029172, glysoja_047371, glysoja_046196, glysoja_006858, glysoja_023910, glysoja_047590, glysoja_047969, glysoja_035352, glysoja_049024,
glysoja_047135, glysoja_034307, glysoja_047774, glysoja_008734, glysoja_027603, glysoja_021907, glysoja_040179, glysoja_042235, glysoja_007722, glysoja_012781, glysoja_007204, glysoja_037763, glysoja_042129, glysoja_005903, glysoja_017157, glysoja_007639, glysoja_029105, glysoja_007054, glysoja_030024, glysoja_040603, glysoja_017114, glysoja_045830, glysoja_014809, glysoja_033105, glysoja_037861,
glysoja_049268, glysoja_033516, glysoja_008968, glysoja_044658, glysoja_030779, glysoja_050050, glysoja_002899, glysoja_013792, glysoja_045212, glysoja_026224, glysoja_021280, glysoja_049084, glysoja_027596, glysoja_018084, glysoja_049772, glysoja_037770, glysoja_004768, glysoja_011572, glysoja_007649, glysoja_031812, glysoja_043121, glysoja_039315, glysoja_010899, glysoja_013327, glysoja_027107,
glysoja_023687, glysoja_022355, glysoja_002204, glysoja_030741, glysoja_031196, glysoja_042317, glysoja_018081, glysoja_049673, glysoja_019454, glysoja_005530, glysoja_038764, glysoja_013932, glysoja_039356, glysoja_041384, glysoja_043651, glysoja_049255, glysoja_033601, glysoja_008997, glysoja_028537, glysoja_034873, glysoja_005651, glysoja_001345, glysoja_029666, glysoja_000511, glysoja_023330,
glysoja_041906, glysoja_024112, glysoja_011122, glysoja_002916, glysoja_002756, glysoja_041977, glysoja_014645, glysoja_045626, glysoja_021499, glysoja_045387, glysoja_037604, glysoja_007456, glysoja_004769, glysoja_024183, glysoja_042658, glysoja_043939, glysoja_036965, glysoja_033537, glysoja_019624, glysoja_022837, glysoja_049257, glysoja_019185, glysoja_022844, glysoja_045994, glysoja_031350,
glysoja_013176, glysoja_029088, glysoja_013543, glysoja_036724, glysoja_040735, glysoja_038808, glysoja_035524, glysoja_043365, glysoja_049289, glysoja_030726, glysoja_031214, glysoja_019293, glysoja_046379, glysoja_046591, glysoja_047720, glysoja_033029, glysoja_046571, glysoja_047666, glysoja_014977, glysoja_046368, glysoja_042866, glysoja_038558, glysoja_046831, glysoja_016771, glysoja_020311,
glysoja_031320, glysoja_004116, glysoja_004198, glysoja_032549, glysoja_027215, glysoja_036970, glysoja_023710, glysoja_023621, glysoja_024184, glysoja_017306, glysoja_021965, glysoja_036955, glysoja_046668, glysoja_013825, glysoja_028974, glysoja_011000, glysoja_037712, glysoja_025726, glysoja_042666, glysoja_026506, glysoja_044510, glysoja_010164, glysoja_031416, glysoja_002247, glysoja_009228,
glysoja_048984, glysoja_001584, glysoja_033838, glysoja_034763, glysoja_000858, glysoja_029967, glysoja_037130, glysoja_011703, glysoja_029408, glysoja_019727, glysoja_008451, glysoja_008648, glysoja_044650, glysoja_019118, glysoja_035077, glysoja_033292, glysoja_014499, glysoja_010015, glysoja_018474, glysoja_007873, glysoja_013495, glysoja_020410, glysoja_049559, glysoja_025915, glysoja_013860,
glysoja_041596, glysoja_047182, glysoja_025121, glysoja_003296, glysoja_001049, glysoja_015972, glysoja_010979, glysoja_031665, glysoja_009435, glysoja_025321, glysoja_021063, glysoja_043979, glysoja_003577, glysoja_009458, glysoja_041367, glysoja_044937, glysoja_010215, glysoja_049467, glysoja_030203, glysoja_016938, glysoja_010970, glysoja_035469, glysoja_007047, glysoja_021794, glysoja_000995,
glysoja_047623, glysoja_032590, glysoja_028260, glysoja_006919, glysoja_042189, glysoja_050158, glysoja_046997, glysoja_048176, glysoja_033359, glysoja_014025, glysoja_010216, glysoja_046426, glysoja_013464, glysoja_022774, glysoja_028519, glysoja_008012, glysoja_010063, glysoja_040253, glysoja_007461, glysoja_006868, glysoja_019575, glysoja_009701, glysoja_028973, glysoja_031508, glysoja_029888,
glysoja_047618, glysoja_006877, glysoja_039530, glysoja_003200, glysoja_000416, glysoja_020478, glysoja_032902, glysoja_022471, glysoja_019551, glysoja_039263, glysoja_029035, glysoja_049542, glysoja_018541, glysoja_047661, glysoja_021741, glysoja_036309, glysoja_012314, glysoja_024558, glysoja_043639, glysoja_004702, glysoja_000870, glysoja_043105, glysoja_049136, glysoja_021897, glysoja_039708,
glysoja_043989, glysoja_045060, glysoja_009743, glysoja_048916, glysoja_008373, glysoja_029063, glysoja_047015, glysoja_048686, glysoja_033468, glysoja_034716, glysoja_047697, glysoja_009243, glysoja_021347, glysoja_024242, glysoja_042004, glysoja_007759, glysoja_012345, glysoja_028602, glysoja_026603, glysoja_026888, glysoja_023342, glysoja_046517, glysoja_008280, glysoja_026078, glysoja_017433,
glysoja_017508, glysoja_009889, glysoja_030677, glysoja_025974, glysoja_007298, glysoja_027813, glysoja_014582, glysoja_013359, glysoja_038287, glysoja_026374, glysoja_044943, glysoja_043267, glysoja_035052, glysoja_034422, glysoja_027317, glysoja_009906, glysoja_018883, glysoja_008358, glysoja_016405, glysoja_031173, glysoja_015641, glysoja_019068, glysoja_044784, glysoja_021468, glysoja_036186,
glysoja_024535, glysoja_012890, glysoja_015743, glysoja_012150, glysoja_009696, glysoja_001533, glysoja_044630, glysoja_015158, glysoja_044341, glysoja_014012, glysoja_017928, glysoja_000516, glysoja_040839, glysoja_000192, glysoja_036072, glysoja_013391, glysoja_048476, glysoja_008493, glysoja_023857, glysoja_014664, glysoja_030064, glysoja_050180, glysoja_007305, glysoja_045609, glysoja_000308,
glysoja_009722, glysoja_028717, glysoja_016117, glysoja_032065, glysoja_042636, glysoja_050098, glysoja_037421, glysoja_021088, glysoja_038880, glysoja_027134, glysoja_034753, glysoja_021057, glysoja_046974, glysoja_046220, glysoja_047956, glysoja_047986, glysoja_013182, glysoja_025215, glysoja_044560, glysoja_027637, glysoja_046530, glysoja_023660, glysoja_038268, glysoja_008565, glysoja_030125,
glysoja_024951, glysoja_013812, glysoja_009412, glysoja_031178, glysoja_006638, glysoja_016137, glysoja_029821, glysoja_035942, glysoja_028017, glysoja_017971, glysoja_048955, glysoja_018628, glysoja_050368, glysoja_019416, glysoja_038623, glysoja_037616, glysoja_040045, glysoja_041624, glysoja_016758, glysoja_011791, glysoja_049735, glysoja_010883, glysoja_040375, glysoja_007752, glysoja_039018,
glysoja_047213, glysoja_008402, glysoja_016256, glysoja_033362, glysoja_038191, glysoja_011499, glysoja_028666, glysoja_041500, glysoja_020009, glysoja_000887, glysoja_026725, glysoja_020671, glysoja_043342, glysoja_050064, glysoja_038272, glysoja_017802, glysoja_010146, glysoja_010355, glysoja_009164, glysoja_008809, glysoja_007018, glysoja_004944, glysoja_030896, glysoja_017265, glysoja_005776,
glysoja_042383, glysoja_021075, glysoja_010193, glysoja_010966, glysoja_024688, glysoja_024817, glysoja_009954, glysoja_042426, glysoja_013525, glysoja_027171, glysoja_006921, glysoja_031677, glysoja_003225, glysoja_024148, glysoja_031367, glysoja_018979, glysoja_033757, glysoja_029301, glysoja_019212, glysoja_013835, glysoja_041258, glysoja_043738, glysoja_030623, glysoja_001805, glysoja_046121,
glysoja_048374, glysoja_040646, glysoja_010878, glysoja_015933, glysoja_023136, glysoja_008481, glysoja_031877, glysoja_033114, glysoja_006696, glysoja_043297, glysoja_006664, glysoja_027850, glysoja_001360, glysoja_018604, glysoja_034507, glysoja_048779, glysoja_030910, glysoja_023932, glysoja_016017, glysoja_018060, glysoja_030282, glysoja_010584, glysoja_002326, glysoja_044173, glysoja_042783,
glysoja_023739, glysoja_024768, glysoja_016407, glysoja_048650, glysoja_030574, glysoja_031790, glysoja_018561, glysoja_029038, glysoja_039918, glysoja_041426, glysoja_019282, glysoja_009396, glysoja_028571, glysoja_038465, glysoja_007933, glysoja_044374, glysoja_015598, glysoja_036850, glysoja_014408, glysoja_004093, glysoja_041789, glysoja_028805, glysoja_033997, glysoja_010930, glysoja_014826,
glysoja_023320, glysoja_015418, glysoja_028548, glysoja_011949, glysoja_005087, glysoja_049784, glysoja_027408, glysoja_042689, glysoja_039875, glysoja_026576, glysoja_049341, glysoja_000369, glysoja_024422, glysoja_003682, glysoja_016396, glysoja_009626, glysoja_000680, glysoja_016319, glysoja_031942, glysoja_032093, glysoja_041833, glysoja_012363, glysoja_046505, glysoja_031994, glysoja_012988,
glysoja_032661, glysoja_006560, glysoja_011769, glysoja_021286, glysoja_023236, glysoja_028420, glysoja_012502, glysoja_027987, glysoja_015764, glysoja_039029, glysoja_044600, glysoja_035716, glysoja_018928, glysoja_011732, glysoja_043945, glysoja_004710, glysoja_049622, glysoja_005948, glysoja_016643, glysoja_031969, glysoja_037689, glysoja_040340, glysoja_003817, glysoja_015674, glysoja_005135,
glysoja_006262, glysoja_042185, glysoja_020111, glysoja_022322, glysoja_014958, glysoja_035817, glysoja_000646, glysoja_036881, glysoja_034520, glysoja_003232, glysoja_040869, glysoja_017847, glysoja_000658, glysoja_044345, glysoja_037880, glysoja_044016, glysoja_033139, glysoja_016701, glysoja_021406, glysoja_011234, glysoja_030047, glysoja_007397, glysoja_010741, glysoja_037529, glysoja_035367,
glysoja_004151, glysoja_030294, glysoja_012435, glysoja_043648, glysoja_043887, glysoja_005814, glysoja_034461, glysoja_042715, glysoja_027910, glysoja_016694, glysoja_003826, glysoja_036486, glysoja_032408, glysoja_010640, glysoja_011942, glysoja_023854, glysoja_017504, glysoja_014816, glysoja_042374, glysoja_009712, glysoja_009754, glysoja_011376, glysoja_040428, glysoja_018461, glysoja_008806,
glysoja_044343, glysoja_045089, glysoja_019512, glysoja_047515, glysoja_015605, glysoja_037286, glysoja_024308, glysoja_001069, glysoja_046269, glysoja_007644, glysoja_008026, glysoja_046404, glysoja_003023, glysoja_034823, glysoja_015347, glysoja_001614, glysoja_006733, glysoja_036847, glysoja_020159, glysoja_032557, glysoja_031704, glysoja_021163, glysoja_009560, glysoja_000414, glysoja_034855,
glysoja_016027, glysoja_030947, glysoja_033350, glysoja_041068, glysoja_002325, glysoja_007886, glysoja_045873, glysoja_038029, glysoja_039749, glysoja_034665, glysoja_031314, glysoja_020210, glysoja_044646, glysoja_002820, glysoja_020934, glysoja_043039, glysoja_015938, glysoja_038781, glysoja_041817, glysoja_003837, glysoja_025732, glysoja_024749, glysoja_027765, glysoja_006440, glysoja_020276,
glysoja_016317, glysoja_044502, glysoja_008763, glysoja_037654, glysoja_046795, glysoja_048810, glysoja_045777, glysoja_042694, glysoja_019214, glysoja_036370, glysoja_028697, glysoja_028777, glysoja_014708, glysoja_033570, glysoja_043153, glysoja_049039, glysoja_014273, glysoja_036749, glysoja_009116, glysoja_016359, glysoja_044271, glysoja_041525, glysoja_045211, glysoja_004551, glysoja_035913,
glysoja_028143, glysoja_002925, glysoja_029880, glysoja_008507, glysoja_008271, glysoja_040574, glysoja_003711, glysoja_001181, glysoja_012923, glysoja_011219, glysoja_022867, glysoja_044550, glysoja_008405, glysoja_026042, glysoja_008496, glysoja_041243, glysoja_019501, glysoja_008554, glysoja_009402, glysoja_047704, glysoja_003790, glysoja_016112, glysoja_041692, glysoja_021426, glysoja_041318,
glysoja_040377, glysoja_037719, glysoja_043444, glysoja_037855, glysoja_034869, glysoja_022628, glysoja_020499, glysoja_037289, glysoja_022624, glysoja_020734, glysoja_014541, glysoja_027398, glysoja_001629, glysoja_024058, glysoja_036654, glysoja_037116, glysoja_005650, glysoja_038596, glysoja_003565, glysoja_011516, glysoja_006015, glysoja_017611, glysoja_012861, glysoja_007669, glysoja_028757,
glysoja_030334, glysoja_042125, glysoja_019616, glysoja_005774, glysoja_038174, glysoja_032398, glysoja_000034, glysoja_030717, glysoja_000714, glysoja_013786, glysoja_022474, glysoja_041455, glysoja_026687, glysoja_003273, glysoja_032780, glysoja_003588, glysoja_032443, glysoja_010429, glysoja_043146, glysoja_045568, glysoja_006237, glysoja_038810, glysoja_003526, glysoja_015727, glysoja_002508,
glysoja_021402, glysoja_012953, glysoja_020262, glysoja_050240, glysoja_034137, glysoja_026544, glysoja_006306, glysoja_031749, glysoja_002600, glysoja_012409, glysoja_025039, glysoja_033679, glysoja_017145, glysoja_023807, glysoja_037673, glysoja_025909, glysoja_032795, glysoja_024998, glysoja_012958, glysoja_032143, glysoja_012832, glysoja_036163, glysoja_023592, glysoja_046147, glysoja_036310,
glysoja_004485, glysoja_030921, glysoja_027542, glysoja_038330, glysoja_012583, glysoja_028737, glysoja_014026, glysoja_039019, glysoja_028448, glysoja_025373, glysoja_028427, glysoja_046156, glysoja_017457, glysoja_039052, glysoja_012389, glysoja_043502, glysoja_007907, glysoja_003608, glysoja_039913, glysoja_018303, glysoja_035459, glysoja_020979, glysoja_018825, glysoja_017382, glysoja_012207,
glysoja_048022, glysoja_047481, glysoja_011990, glysoja_045755, glysoja_039975, glysoja_039324, glysoja_011121, glysoja_009064, glysoja_044868, glysoja_026529, glysoja_011372, glysoja_022708, glysoja_025363, glysoja_024910, glysoja_028299, glysoja_024191, glysoja_049647, glysoja_042008, glysoja_036185, glysoja_026304, glysoja_034624, glysoja_017105, glysoja_020610, glysoja_000427, glysoja_047598,
glysoja_012771, glysoja_010969, glysoja_043394, glysoja_022725, glysoja_049441, glysoja_009150, glysoja_011873, glysoja_033276, glysoja_034355, glysoja_040543, glysoja_025814, glysoja_045043, glysoja_017507, glysoja_021918, glysoja_010499, glysoja_009118, glysoja_000482, glysoja_002271, glysoja_025873, glysoja_031262, glysoja_019920, glysoja_041372, glysoja_049418, glysoja_025602, glysoja_017522,
glysoja_045985, glysoja_007766, glysoja_023069, glysoja_040422, glysoja_017940, glysoja_040527, glysoja_035205, glysoja_009517, glysoja_011581, glysoja_037894, glysoja_037726, glysoja_043686, glysoja_041272, glysoja_018089, glysoja_017654, glysoja_012742, glysoja_013128, glysoja_039641, glysoja_048784, glysoja_004968, glysoja_047184, glysoja_013321, glysoja_007573, glysoja_043468, glysoja_009327,
glysoja_045663, glysoja_044603, glysoja_006398, glysoja_045459, glysoja_007899, glysoja_043847, glysoja_017242, glysoja_012165, glysoja_020822, glysoja_009798, glysoja_041712, glysoja_008288, glysoja_041214, glysoja_041065, glysoja_028742, glysoja_023231, glysoja_037805, glysoja_027483, glysoja_016173, glysoja_007857, glysoja_022423, glysoja_011096, glysoja_010953, glysoja_015651, glysoja_038245,
glysoja_043691, glysoja_041365, glysoja_012860, glysoja_000512, glysoja_006042, glysoja_044743, glysoja_016339, glysoja_043713, glysoja_049628, glysoja_014569, glysoja_039055, glysoja_041073, glysoja_001528, glysoja_038186, glysoja_045360, glysoja_002854, glysoja_002135, glysoja_042420, glysoja_002575, glysoja_001392, glysoja_001633, glysoja_044442, glysoja_018683, glysoja_038512, glysoja_029402,
glysoja_036794, glysoja_030766, glysoja_003832, glysoja_024769, glysoja_019469, glysoja_049337, glysoja_015011, glysoja_025729, glysoja_008549, glysoja_040508, glysoja_039439, glysoja_027486, glysoja_026480, glysoja_047428, glysoja_021553, glysoja_021612, glysoja_008985, glysoja_005356, glysoja_033560, glysoja_011570, glysoja_040551, glysoja_027753, glysoja_041575, glysoja_040506, glysoja_001836,
glysoja_022005, glysoja_022480, glysoja_018154, glysoja_046350, glysoja_021957, glysoja_002865, glysoja_018942, glysoja_015961, glysoja_044198, glysoja_005741, glysoja_015666, glysoja_016607, glysoja_039457, glysoja_040914, glysoja_022515, glysoja_029438, glysoja_010989, glysoja_019562, glysoja_046613, glysoja_039684, glysoja_045545, glysoja_017823, glysoja_043539, glysoja_027104, glysoja_035735,
glysoja_005668, glysoja_016146, glysoja_045202, glysoja_009507, glysoja_020351, glysoja_006781, glysoja_037318, glysoja_007333, glysoja_047694, glysoja_047985, glysoja_020884, glysoja_046495, glysoja_030925, glysoja_019073, glysoja_025904, glysoja_040177, glysoja_032503, glysoja_039677, glysoja_045719, glysoja_047308, glysoja_043212, glysoja_040330, glysoja_041627, glysoja_001032, glysoja_014918,
glysoja_046739, glysoja_000665, glysoja_046401, glysoja_021208, glysoja_039098, glysoja_006453, glysoja_015597, glysoja_010229, glysoja_017874, glysoja_026852, glysoja_024682, glysoja_029066, glysoja_005201, glysoja_019900, glysoja_014075, glysoja_033564, glysoja_042670, glysoja_041621, glysoja_017437, glysoja_026639, glysoja_013131, glysoja_046266, glysoja_019491, glysoja_002876, glysoja_032045,
glysoja_008805, glysoja_027374, glysoja_041693, glysoja_046826, glysoja_033994, glysoja_013056, glysoja_039877, glysoja_029513, glysoja_047271, glysoja_040463, glysoja_005385, glysoja_001048, glysoja_035743, glysoja_047231, glysoja_020799, glysoja_045730, glysoja_008991, glysoja_010111, glysoja_017310, glysoja_022627, glysoja_023076, glysoja_032022, glysoja_001114, glysoja_008913, glysoja_046914,
glysoja_015671, glysoja_038639, glysoja_003962, glysoja_027103, glysoja_029219, glysoja_037471, glysoja_008761, glysoja_004010, glysoja_023828, glysoja_023557, glysoja_012100, glysoja_000195, glysoja_040703, glysoja_035912, glysoja_043544, glysoja_005307, glysoja_050062, glysoja_001801, glysoja_049914, glysoja_017925, glysoja_008299, glysoja_009080, glysoja_023368, glysoja_024757, glysoja_045324,
glysoja_045338, glysoja_034432, glysoja_032959, glysoja_028901, glysoja_008353, glysoja_029335, glysoja_020821, glysoja_008899, glysoja_035956, glysoja_032586, glysoja_042309, glysoja_005932, glysoja_004668, glysoja_002275, glysoja_009849, glysoja_038381, glysoja_027921, glysoja_003224, glysoja_038242, glysoja_040801, glysoja_025965, glysoja_026385, glysoja_026974, glysoja_031568, glysoja_037634,
glysoja_036242, glysoja_020493, glysoja_026747, glysoja_029932, glysoja_031117, glysoja_001959, glysoja_044429, glysoja_027909, glysoja_022242, glysoja_046298, glysoja_031908, glysoja_013711, glysoja_024884, glysoja_013152, glysoja_029731, glysoja_014538, glysoja_003123, glysoja_007753, glysoja_001014, glysoja_036193, glysoja_036472, glysoja_021962, glysoja_048299, glysoja_006634, glysoja_007959,
glysoja_029430, glysoja_012022, glysoja_036198, glysoja_043273, glysoja_003016, glysoja_036891, glysoja_044422, glysoja_012035, glysoja_030939, glysoja_035995, glysoja_030713, glysoja_039695, glysoja_004908, glysoja_042608, glysoja_040825, glysoja_018042, glysoja_005077, glysoja_007581, glysoja_012836, glysoja_001531, glysoja_032495, glysoja_004940, glysoja_021438, glysoja_015633, glysoja_028379,
glysoja_039264, glysoja_040924, glysoja_039927, glysoja_015898, glysoja_025156, glysoja_010263, glysoja_010777, glysoja_035607, glysoja_013347, glysoja_018921, glysoja_012496, glysoja_031693, glysoja_021790, glysoja_000415, glysoja_017787, glysoja_047336, glysoja_049931, glysoja_012013, glysoja_042707, glysoja_024623, glysoja_047796, glysoja_013839, glysoja_023031, glysoja_036480, glysoja_018393,
glysoja_030960, glysoja_045610, glysoja_001426, glysoja_037053, glysoja_039145, glysoja_026709, glysoja_006001, glysoja_026322, glysoja_011073, glysoja_020735, glysoja_022811, glysoja_012762, glysoja_048355, glysoja_031815, glysoja_026441, glysoja_025617, glysoja_004530, glysoja_025325, glysoja_048310, glysoja_031775, glysoja_019310, glysoja_044285, glysoja_023030, glysoja_015122, glysoja_026141,
glysoja_018800, glysoja_004510, glysoja_005228, glysoja_013961, glysoja_007555, glysoja_025421, glysoja_010641, glysoja_036397, glysoja_005609, glysoja_019654, glysoja_021371, glysoja_028631, glysoja_042421, glysoja_008814, glysoja_026698, glysoja_015245, glysoja_018657, glysoja_014643, glysoja_025947, glysoja_016342, glysoja_029900, glysoja_050055, glysoja_025463, glysoja_008371, glysoja_045298
